A KEGG organism pathway
Organism: Nocardia wallacei (Prokaryotes > Bacteria > Actinomycetota > Nocardia)
The steps and any description are KEGG's general ones. This genome's genes are matched to them by orthology.

Reactions
* 2-Hydroxy-5-methyl-1-naphthoate => 2,7-Dihydroxy-5-methyl-1-naphthoate. 2-Hydroxy-5-methyl-1-naphthoate + 2 Reduced ferredoxin + 2 H+ + Oxygen <=> 2,7-Dihydroxy-5-methyl-1-naphthoate + 2 Oxidized ferredoxin + H2O (R10796, EC 1.14.15.31). Catalysed by 2-hydroxy-5-methyl-1-naphthoate 7-hydroxylase: NWFMUON74_26820, NWFMUON74_41780, NWFMUON74_44890, NWFMUON74_51250, NWFMUON74_53680.

Other genes on the map
* NWFMUON74_34360: microsomal epoxide hydrolase [K21159]
* NWFMUON74_44690: epoxide hydrolase [K21159]
* NWFMUON74_50990: epoxide hydrolase [K21159]
* NWFMUON74_59260: hypothetical protein [K21159]
* NWFMUON74_70720: microsomal epoxide hydrolase [K21159]
* NWFMUON74_34970: RNA-binding protein [K21162]
* NWFMUON74_34980: hypothetical protein [K21163]

Name of this pathway: Biosynthesis of enediyne antibiotics - Nocardia wallacei
KEGG pathway nwl01059
Class: Metabolism > Metabolism of terpenoids and polyketides
